Organism: Pyrus bretschneideri
Source: PlantRegMap
Method: promoter motif matches that lie in conserved elements or pass the FunTFBS conservation filter

Targets with a functional binding site (FunTFBS) (4):
Pbr018987.1, Pbr032961.1, Pbr033807.1, Pbr034066.1

Targets with a motif in a conserved element (26):
Pbr004955.1 Pbr006520.1 Pbr007765.2 Pbr010177.1 Pbr010941.1 Pbr012837.1 Pbr013388.1 Pbr016531.1 Pbr017682.1 Pbr018920.1 Pbr019873.1 Pbr024443.1 Pbr024998.1 Pbr025000.1 Pbr025497.1 Pbr025873.1 Pbr030479.1 Pbr032282.1 Pbr033673.1 Pbr035789.1 Pbr036216.1 Pbr036735.1 Pbr037640.1 Pbr039282.1 Pbr039776.1
Pbr041333.1

Regulon: Pbr016090.1 targets
